# GnRH signaling pathway - Ahaetulla prasina (Asian vine snake)
KEGG pathway apri04912
Organism: Ahaetulla prasina (Asian vine snake) (Eukaryotes > Animals > Reptiles > Squamata)
Projected from a reference pathway through KEGG orthologs, so not all of it need apply to this organism.
Class: Organismal Systems > Endocrine system

Gonadotropin-releasing hormone (GnRH) secretion from the hypothalamus acts upon its receptor in the anterior pituitary to regulate the production and release of the gonadotropins, LH and FSH. The GnRHR is coupled to Gq/11 proteins to activate phospholipase C which transmits its signal to diacylglycerol (DAG) and inositol 1,4,5-trisphosphate (IP3). DAG activates the intracellular protein kinase C (PKC) pathway and IP3 stimulates release of intracellular calcium. In addition to the classical Gq/11, coupling of Gs is occasionally observed in a cell-specific fashion. Signaling downstream of protein kinase C (PKC) leads to transactivation of the epidermal growth factor (EGF) receptor and activation of mitogen-activated protein kinases (MAPKs), including extracellular-signal-regulated kinase (ERK), Jun N-terminal kinase (JNK) and p38 MAPK. Active MAPKs translocate to the nucleus, resulting in activation of transcription factors and rapid induction of early genes.

## Interactions and regulation (reference wiring, genes placed by orthology)
- Key: -> activation, -| inhibition, => induced expression, =| repressed expression, --- binding, -+- dissociation, ..> indirect effect, -/- lost interaction, ... state change.
- 131203376 [GNRH] -> 131184746 [GNRHR]
- 131184746 [GNRHR] -> GNAS; GNA11/131193592 [GNAQ]
- GNAS -> ADCY1 group (ADCY1, ADCY2, ADCY3, ADCY4, ADCY5, ADCY6, ADCY7, ADCY8, ADCY9)
- ADCY1 group is linked to PRKACB/131189981 [PKA] via 3',5'-Cyclic AMP
- PRKACB/131189981 [PKA] -> ATF4 (phosphorylation)
- GNA11/131193592 [GNAQ] -> PLCB3 group (PLCB3, PLCB2, PLCB1, PLCB4)
- PLCB3 group is linked to ITPR1/ITPR2/ITPR3 via D-myo-Inositol 1,4,5-trisphosphate
- PLCB3 group is linked to PRKCA/PRKCB/PRKCD via Diacylglycerol
- ITPR1/ITPR2/ITPR3 is linked to CALML4 group (CALML4, CALML6, CALM1, CALM2, CALML3, CALM3, 131186379 [CALM], 131202069 [CALM]) via Calcium cation
- CALML4 group -> CAMK2A group (CAMK2A, CAMK2G, CAMK2D, CAMK2B)
- PRKCA/PRKCB/PRKCD ..> MAP3K2 group (MAP3K2, MAP3K3, MAP3K4, 131197469 [MAP3K3]); MAPK7; PLA2G4F group (PLA2G4F, PLA2G4A, 131187593 [PLA2G4], 131187594 [PLA2G4], 131187595 [PLA2G4], 131187597 [PLA2G4], 131187598 [PLA2G4], 131187600 [PLA2G4], 131187646 [PLA2G4], 131187654 [PLA2G4], 131187661 [PLA2G4]); PLD2/PLD1; SRC; PTK2B; MMP14
- PRKCA/PRKCB/PRKCD -> RAF1 (phosphorylation)
- MAP3K2 group -> MAP2K3/MAP2K6 (phosphorylation)
- MAP2K3/MAP2K6 -> MAPK13 group (MAPK13, MAPK14, MAPK12, MAPK11) (phosphorylation)
- MMP14 --- MMP2
- MMP2 -> HBEGF
- HBEGF -> EGFR
- EGFR -> GRB2
- GRB2 -> SOS2/SOS1
- SOS2/SOS1 -> HRAS group (HRAS, KRAS, NRAS, 131198388 [KRAS])
- HRAS group -> RAF1
- RAF1 -> MAP2K1/MAP2K2 (phosphorylation)
- MAP2K1/MAP2K2 -> MAPK1/MAPK3 (phosphorylation)
- MAPK1/MAPK3 -> ELK1; EGR1/131187281 [EGR1] (phosphorylation)
- SRC ..> CDC42
- SRC -> EGFR (phosphorylation)
- SRC -> HRAS group (indirect effect)
- MAP2K4/MAP2K7 -> MAPK9/MAPK8/MAPK10 (phosphorylation)
- MAPK9/MAPK8/MAPK10 -> JUN (phosphorylation)

## Genes
- PLD2 (131197363): phospholipase D2 isoform X1 [K01115; EC 3.1.4.4]
- PLD1 (131201328): phospholipase D1 [K01115; EC 3.1.4.4]
- MMP2 (131184179): 72 kDa type IV collagenase [K01398; EC 3.4.24.24]
- CALML4 (131184677): calmodulin-like protein 4 [K02183]
- 131186379: calmodulin-alpha isoform X1 [K02183]
- CALML6 (131187145): calmodulin-like protein 6 [K02183]
- CALM1 (131187845): calmodulin-1 [K02183]
- CALM2 (131189201): calmodulin-2 isoform X1 [K02183]
- CALML3 (131202068): calmodulin-like protein 3 [K02183]
- 131202069: calmodulin, striated muscle-like [K02183]
- CALM3 (131204579): calmodulin-3 [K02183]
- PRKCA (131189703): protein kinase C alpha type isoform X1 [K02677; EC 2.7.11.13]
- HRAS (131184917): GTPase HRas [K02833]
- SOS2 (131188104): son of sevenless [K03099]
- SOS1 (131189153): son of sevenless [K03099]
- 131184746: gonadotropin-releasing hormone II receptor-like [K04280]
- 131189981: cAMP-dependent protein kinase catalytic subunit alpha-like [K04345; EC 2.7.11.11]
- PRKACB (131194596): cAMP-dependent protein kinase catalytic subunit beta isoform X1 [K04345; EC 2.7.11.11]
- EGFR (131198824): epidermal growth factor receptor isoform X1 [K04361; EC 2.7.10.1]
- GRB2 (131191303): growth factor receptor-bound protein 2 [K04364]
- RAF1 (131192562): RAF proto-oncogene serine/threonine-protein kinase isoform X1 [K04366; EC 2.7.11.1]
- MAP2K1 (131184910): dual specificity mitogen-activated protein kinase kinase 1 isoform X1 [K04368; EC 2.7.12.2]
- MAP2K2 (131188390): dual specificity mitogen-activated protein kinase kinase 2 [K04369; EC 2.7.12.2]
- MAPK1 (131185647): mitogen-activated protein kinase 1 [K04371; EC 2.7.11.24]
- MAPK3 (131197779): mitogen-activated protein kinase 3 [K04371; EC 2.7.11.24]
- ATF4 (131202229): cyclic AMP-dependent transcription factor ATF-4 [K04374]
- ELK1 (131191938): ETS domain-containing protein Elk-1 [K04375]
- CDC42 (131187056): cell division control protein 42 homolog isoform X1 [K04393]
- MAP3K2 (131204514): mitogen-activated protein kinase kinase kinase 2 isoform X1 [K04420; EC 2.7.11.25]
- MAP3K3 (131197164): mitogen-activated protein kinase kinase kinase 3 isoform X1 [K04421; EC 2.7.11.25]
- 131197469: mitogen-activated protein kinase kinase kinase 3-like [K04421; EC 2.7.11.25]
- MAP3K4 (131190807): mitogen-activated protein kinase kinase kinase 4 isoform X1 [K04428; EC 2.7.11.25]
- MAP2K4 (131193212): dual specificity mitogen-activated protein kinase kinase 4 isoform X1 [K04430; EC 2.7.12.2]
- MAP2K7 (131189657): dual specificity mitogen-activated protein kinase kinase 7 isoform X1 [K04431; EC 2.7.12.2]
- MAP2K3 (131185369): dual specificity mitogen-activated protein kinase kinase 3 isoform X1 [K04432; EC 2.7.12.2]
- MAP2K6 (131193154): dual specificity mitogen-activated protein kinase kinase 6 isoform X1 [K04433; EC 2.7.12.2]
- MAPK9 (131190845): mitogen-activated protein kinase 9 isoform X1 [K04440; EC 2.7.11.24]
- MAPK8 (131200243): mitogen-activated protein kinase 8 isoform X1 [K04440; EC 2.7.11.24]
- MAPK10 (131202781): mitogen-activated protein kinase 10 isoform X1 [K04440; EC 2.7.11.24]
- MAPK13 (131195354): mitogen-activated protein kinase 13 [K04441; EC 2.7.11.24]
- MAPK14 (131196334): mitogen-activated protein kinase 14 isoform X1 [K04441; EC 2.7.11.24]
- MAPK12 (131201873): mitogen-activated protein kinase 12 isoform X1 [K04441; EC 2.7.11.24]
- MAPK11 (131201911): mitogen-activated protein kinase 11 [K04441; EC 2.7.11.24]
- JUN (131193919): transcription factor Jun [K04448]
- MAPK7 (131197298): mitogen-activated protein kinase 7 [K04464; EC 2.7.11.24]
- CAMK2A (131191470): calcium/calmodulin-dependent protein kinase type II subunit alpha [K04515; EC 2.7.11.17]
- CAMK2G (131200940): calcium/calmodulin-dependent protein kinase type II subunit gamma isoform X1 [K04515; EC 2.7.11.17]
- CAMK2D (131202855): calcium/calmodulin-dependent protein kinase type II subunit delta isoform X1 [K04515; EC 2.7.11.17]
- CAMK2B (131203754): calcium/calmodulin-dependent protein kinase type II subunit beta isoform X1 [K04515; EC 2.7.11.17]
- GNAS (131195588): guanine nucleotide-binding protein G(s) subunit alpha isoform X1 [K04632]
- 131193592: guanine nucleotide-binding protein G(q) subunit alpha [K04634]
- GNA11 (131188349): guanine nucleotide-binding protein subunit alpha-11 [K04635]
- CACNA1C (131202696): voltage-dependent L-type calcium channel subunit alpha-1C [K04850]
- CACNA1D (131192185): voltage-dependent L-type calcium channel subunit alpha-1D [K04851]
- CACNA1F (131191024): LOW QUALITY PROTEIN: voltage-dependent L-type calcium channel subunit alpha-1F [K04853]
- CACNA1S (131196419): voltage-dependent L-type calcium channel subunit alpha-1S isoform X1 [K04857]
- ITPR1 (131190910): inositol 1,4,5-trisphosphate receptor type 1 [K04958]
- ITPR2 (131201668): inositol 1,4,5-trisphosphate receptor type 2 isoform X1 [K04959]
- ITPR3 (131195056): inositol 1,4,5-trisphosphate receptor type 3 [K04960]
- FSHB (131200193): follitropin subunit beta [K05250]
- 131203376: progonadoliberin-2-like [K05252]
- SRC (131196195): proto-oncogene tyrosine-protein kinase Src [K05704; EC 2.7.10.2]
- PLCB3 (131186410): 1-phosphatidylinositol 4,5-bisphosphate phosphodiesterase beta-3 [K05858; EC 3.1.4.11]
- PLCB2 (131187650): 1-phosphatidylinositol 4,5-bisphosphate phosphodiesterase beta-2 [K05858; EC 3.1.4.11]
- PLCB1 (131197358): 1-phosphatidylinositol 4,5-bisphosphate phosphodiesterase beta-1 [K05858; EC 3.1.4.11]
- PLCB4 (131197364): 1-phosphatidylinositol 4,5-bisphosphate phosphodiesterase beta-4 isoform X1 [K05858; EC 3.1.4.11]
- PTK2B (131189001): protein-tyrosine kinase 2-beta isoform X1 [K05871; EC 2.7.10.2]
- PRKCD (131190993): protein kinase C delta type [K06068; EC 2.7.11.13]
- MMP14 (131197583): matrix metalloproteinase-14 [K07763; EC 3.4.24.80]
- 131198388: GTPase KRas [K07827]
- KRAS (131202281): GTPase KRas [K07827]
- NRAS (131195174): GTPase NRas [K07828]
- ADCY1 (131198710): adenylate cyclase type 1 [K08041; EC 4.6.1.1]
- ADCY2 (131195502): adenylate cyclase type 2 isoform X1 [K08042; EC 4.6.1.1]
- ADCY3 (131189019): adenylate cyclase type 3 isoform X1 [K08043; EC 4.6.1.1]
- ADCY4 (131197140): adenylate cyclase type 4 isoform X1 [K08044; EC 4.6.1.1]
- ADCY5 (131204235): adenylate cyclase type 5 [K08045; EC 4.6.1.1]
- ADCY6 (131191081): adenylate cyclase type 6 isoform X1 [K08046; EC 4.6.1.1]
- ADCY7 (131184024): adenylate cyclase type 7 isoform X1 [K08047; EC 4.6.1.1]
- ADCY8 (131195285): adenylate cyclase type 8 isoform X1 [K08048; EC 4.6.1.1]
- ADCY9 (131184956): adenylate cyclase type 9 [K08049; EC 4.6.1.1]
- CGA (131188919): glycoprotein hormones alpha chain [K08522]
- HBEGF (131194711): proheparin-binding EGF-like growth factor [K08523]
- 131187281: early growth response protein 1-like isoform X1 [K09203]
- EGR1 (131192986): early growth response protein 1 [K09203]
- PLA2G4F (131187592): cytosolic phospholipase A2 zeta [K16342; EC 3.1.1.4]
- 131187593: cytosolic phospholipase A2 epsilon-like [K16342; EC 3.1.1.4]
- 131187594: cytosolic phospholipase A2 epsilon-like [K16342; EC 3.1.1.4]
- 131187595: cytosolic phospholipase A2 epsilon-like [K16342; EC 3.1.1.4]
- 131187597: cytosolic phospholipase A2 epsilon-like [K16342; EC 3.1.1.4]
- 131187598: cytosolic phospholipase A2 epsilon-like [K16342; EC 3.1.1.4]
- 131187600: cytosolic phospholipase A2 beta-like [K16342; EC 3.1.1.4]
- 131187646: cytosolic phospholipase A2 zeta-like [K16342; EC 3.1.1.4]
- 131187654: cytosolic phospholipase A2 epsilon-like [K16342; EC 3.1.1.4]
- 131187661: cytosolic phospholipase A2 epsilon-like [K16342; EC 3.1.1.4]
- PLA2G4A (131194107): cytosolic phospholipase A2 isoform X1 [K16342; EC 3.1.1.4]
- PRKCB (131185074): protein kinase C beta type [K19662; EC 2.7.11.13]
